One subsystem of Path2Models BMID000000140258, a genome-scale metabolic model of Branchiostoma floridae: 20 reactions and 17 genes.
The model assigns no subsystems; reactions are grouped by the KEGG pathway of their KEGG reaction, so a group may be only a fragment of its pathway. Arrows are two-way because the pipeline did not curate directions.

reaction | equation | compartment | EC | gene rule | PMID
dihydrofolate:NAD+ oxidoreductase | H(+) + NADH(2-) + folate <=> dihydrofolate(2-) + NAD(+) | intracellular | 1.5.1.3 | BRAFLDRAFT_268308 | -
5,6,7,8-tetrahydrofolate:NAD+ oxidoreductase | H(+) + NADH(2-) + dihydrofolate(2-) <=> (6S)-5,6,7,8-tetrahydrofolate + NAD(+) | intracellular | 1.5.1.3 | BRAFLDRAFT_268308 | -
5,6,7,8-tetrahydrofolate:NAD+ oxidoreductase | 2 H(+) + 2 NADH(2-) + folate <=> (6S)-5,6,7,8-tetrahydrofolate + 2 NAD(+) | intracellular | 1.5.1.3 | BRAFLDRAFT_268308 | -
5,6,7,8-tetrahydrofolate:NADP+ oxidoreductase | H(+) + dihydrofolate(2-) + NADPH <=> NADP(+) + (6S)-5,6,7,8-tetrahydrofolate | intracellular | 1.5.1.3 | BRAFLDRAFT_268308 | -
dihydrofolate:NADP+ oxidoreductase | H(+) + NADPH + folate <=> dihydrofolate(2-) + NADP(+) | intracellular | 1.5.1.3 | BRAFLDRAFT_268308 | -
7,8-dihydropteroate:L-glutamate ligase (ADP-forming) | H(+) + dihydrofolate(2-) + ADP + phosphate <=> ATP + L-glutamate + 7,8-dihydropteroate | intracellular | 6.3.2.12, 6.3.2.17 | BRAFLDRAFT_128960 or BRAFLDRAFT_284412 | -
Tetrahydrofolyl-[Glu](n):L-glutamate gamma-ligase (ADP-forming) | Tetrahydrofolyl-[Glu](n) + ATP + L-glutamate <=> Tetrahydrofolyl-[Glu](n) + ADP + phosphate | intracellular | 6.3.2.17 | BRAFLDRAFT_128960 or BRAFLDRAFT_284412 | -
tetrahydropteroyl-poly-gamma-glutamate gamma-glutamylhydrolase | (6S)-5,6,7,8-tetrahydrofolate + L-glutamate <=> Tetrahydrofolyl-[Glu](n) + H2O | intracellular | 3.4.19.9 | BRAFLDRAFT_275351 or BRAFLDRAFT_275357 | -
Tetrahydrofolate:L-glutamate gamma-ligase (ADP-forming) | ATP + (6S)-5,6,7,8-tetrahydrofolate + L-glutamate <=> a tetrahydrofolate-glutamate + ADP + phosphate | intracellular | 6.3.2.17 | BRAFLDRAFT_128960 or BRAFLDRAFT_284412 | -
5,6,7,8-tetrahydrofolate:NADP+ oxidoreductase | 2 H(+) + 2 NADPH + folate <=> 2 NADP(+) + (6S)-5,6,7,8-tetrahydrofolate | intracellular | 1.5.1.3 | BRAFLDRAFT_268308 | -
6-Lactoyl-5,6,7,8-tetrahydropterin:NADP+ 2'-oxidoreductase | H(+) + 6-pyruvoyl-5,6,7,8-tetrahydropterin + NADPH <=> 6-lactoyl-5,6,7,8-tetrahydropterin + NADP(+) | intracellular | 1.1.1.153, 1.1.1.220 | BRAFLDRAFT_208259 or BRAFLDRAFT_85347 or BRAFLDRAFT_87528 or BRAFLDRAFT_99985 | -
Tetrahydrobiopterin:NADP+ oxidoreductase | 5,6,7,8-tetrahydrobiopterin + NADP(+) <=> H(+) + 6-lactoyl-5,6,7,8-tetrahydropterin + NADPH | intracellular | 1.1.1.153, 1.1.1.325 | BRAFLDRAFT_208259 or BRAFLDRAFT_85347 or BRAFLDRAFT_87528 or BRAFLDRAFT_99985 | -
GTP 8,9-hydrolase | H(+) + H2O + GTP <=> Formamidopyrimidine nucleoside triphosphate | intracellular | 3.5.4.16 | BRAFLDRAFT_57072 | -
formamidopyrimidine nucleoside triphosphate amidohydrolase | H2O + Formamidopyrimidine nucleoside triphosphate <=> 2 H(+) + formate + triaminopyrimidine triphosphate | intracellular | 3.5.4.16 | BRAFLDRAFT_57072 | -
2,5-Diaminopyrimidine nucleoside triphosphate mutase | H(+) + triaminopyrimidine triphosphate <=> 2,5-Diamino-6-(5'-triphosphoryl-3',4'-trihydroxy-2'-oxopentyl)- amino-4-oxopyrimidine | intracellular | 3.5.4.16 | BRAFLDRAFT_57072 | -
2-Amino-4-hydroxy-6-(erythro-1,2,3-trihydroxypropyl) dihydropteridine triphosphate hydrolase | H(+) + H2O + 7,8-dihydroneopterin 3'-triphosphate(4-) <=> 2,5-Diamino-6-(5'-triphosphoryl-3',4'-trihydroxy-2'-oxopentyl)- amino-4-oxopyrimidine | intracellular | 3.5.4.16 | BRAFLDRAFT_57072 | -
GTP 8,9-lyase (cyclic pyranopterin monophosphate-forming) | H2O + GTP <=> diphosphate(3-) + cyclic pyranopterin monophosphate hydrate | intracellular | 4.1.99.18 | BRAFLDRAFT_118735 | -
2-Amino-4-hydroxy-6-(erythro-1,2,3-trihydroxypropyl) dihydropteridine triphosphate phosphohydrolase (alkaline optimum) | 3 H2O + 7,8-dihydroneopterin 3'-triphosphate(4-) <=> 2 H(+) + 3 phosphate + 7,8-dihydroneopterin | intracellular | 3.1.3.1 | BRAFLDRAFT_118432 or BRAFLDRAFT_119115 or BRAFLDRAFT_204783 or BRAFLDRAFT_228282 or BRAFLDRAFT_276561 | -
2-amino-4-hydroxy-6-(erythro-1,2,3-trihydroxypropyl) dihydropteridine triphosphate lyase | H(+) + triphosphate(4-) + 6-pyruvoyl-5,6,7,8-tetrahydropterin <=> H(+) + 7,8-dihydroneopterin 3'-triphosphate(4-) | intracellular | 4.2.3.12 | BRAFLDRAFT_275566 | -
7,8-dihydroneopterin 3'-triphosphate acetaldehyde-lyase (6-carboxy-5,6,7,8-tetrahydropterin and triphosphate-forming) | H(+) + H2O + 7,8-dihydroneopterin 3'-triphosphate(4-) <=> 2 H(+) + 6-carboxy-5,6,7,8-tetrahydropterin + triphosphate(4-) + acetaldehyde | intracellular | 4.1.2.50 | BRAFLDRAFT_275566 | -

Subsystem: Folate biosynthesis